Pathway: Porphyrin metabolism - Microlunatus phosphovorus
KEGG pathway mph00860
Organism: Microlunatus phosphovorus (Prokaryotes > Bacteria > Actinomycetota > Microlunatus)
Derived from the reference map by orthology, which does not show that the pathway is active here.
Class: Metabolism > Metabolism of cofactors and vitamins

Heme biosynthesis, bacteria, glutamyl-tRNA => coproporphyrin III => heme (module M00926, complete in this genome):
Step 1: L-Glutamyl-tRNA(Glu) => (S)-4-Amino-5-oxopentanoate. L-Glutamyl-tRNA(Glu) + NADPH + H+ <=> (S)-4-Amino-5-oxopentanoate + tRNA(Glu) + NADP+ (R04109, EC 1.2.1.70). Catalysed by glutamyl-tRNA reductase: hemA (MLP_48000).
Step 2: (S)-4-Amino-5-oxopentanoate => 5-Aminolevulinate. 5-Aminolevulinate <=> (S)-4-Amino-5-oxopentanoate (R02272, EC 5.4.3.8). Catalysed by glutamate-1-semialdehyde 2,1-aminomutase: hemL (MLP_02640), hemL (MLP_47960).
Step 3: 5-Aminolevulinate => Porphobilinogen. 2 5-Aminolevulinate <=> Porphobilinogen + 2 H2O (R00036, EC 4.2.1.24). Catalysed by porphobilinogen synthase: hemB (MLP_47970).
Step 4: Porphobilinogen => Hydroxymethylbilane. 4 Porphobilinogen + H2O <=> Hydroxymethylbilane + 4 Ammonia (R00084, EC 2.5.1.61). Catalysed by hydroxymethylbilane synthase: hemC (MLP_47990).
Step 5: Hydroxymethylbilane => Uroporphyrinogen III. Hydroxymethylbilane <=> Uroporphyrinogen III + H2O (R03165, EC 4.2.1.75). Catalysed by uroporphyrinogen-III synthase: MLP_28930, MLP_35290; uroporphyrinogen III methyltransferase / synthase: cobA_hemD (MLP_47980).
Step 6: Uroporphyrinogen III => Coproporphyrinogen III. Uroporphyrinogen III <=> Coproporphyrinogen III + 4 CO2 (R03197, EC 4.1.1.37). Catalysed by uroporphyrinogen decarboxylase: hemE (MLP_23140).
Step 7: Coproporphyrinogen III => Coproporphyrin III. Coproporphyrinogen III + 3 Oxygen <=> Coproporphyrin III + 3 Hydrogen peroxide (R04178, EC 1.3.3.15). Catalysed by protoporphyrinogen/coproporphyrinogen III oxidase: MLP_09920, hemY (MLP_23150).
Step 8: Coproporphyrin III => Fe-coproporphyrin III. Fe-coproporphyrin III + 2 H+ <=> Coproporphyrin III + Fe2+ (R11329, EC 4.99.1.9). Catalysed by protoporphyrin/coproporphyrin ferrochelatase: hemH (MLP_22520).
Step 9: Fe-coproporphyrin III => Heme. Fe-coproporphyrin III + 2 Hydrogen peroxide <=> Heme + 2 CO2 + 4 H2O (R11522, EC 1.3.98.5). Catalysed by hydrogen peroxide-dependent heme synthase: MLP_23160.

Cobalamin biosynthesis, aerobic, uroporphyrinogen III => precorrin 2 => cobyrinate a,c-diamide (module M00925, partly present):
Step 1: Uroporphyrinogen III => Precorrin 2. 2 S-Adenosyl-L-methionine + Uroporphyrinogen III <=> 2 S-Adenosyl-L-homocysteine + Precorrin 2 (R03194, EC 2.1.1.107). Catalysed by uroporphyrin-III C-methyltransferase: cysG (MLP_03170); uroporphyrinogen III methyltransferase / synthase: cobA_hemD.
Step 2: Precorrin 2 => Precorrin 3A. S-Adenosyl-L-methionine + Precorrin 2 <=> S-Adenosyl-L-homocysteine + Precorrin 3A + H+ (R03948, EC 2.1.1.130). Catalysed by precorrin-2 C20-methyltransferase / precorrin-3B C17-methyltransferase: cobIJ (MLP_03460).
Step 3: Precorrin 3A => Precorrin 3B. Precorrin 3A + Oxygen + NADH + H+ <=> Precorrin 3B + NAD+ + H2O (R05217, EC 1.14.13.83). Catalysed by precorrin-3B synthase: cobG (MLP_03490).
Step 4: Precorrin 3B => Precorrin 4. S-Adenosyl-L-methionine + Precorrin 3B <=> S-Adenosyl-L-homocysteine + Precorrin 4 (R05180, EC 2.1.1.131). Catalysed by precorrin-2 C20-methyltransferase / precorrin-3B C17-methyltransferase: cobIJ.
Step 5: Precorrin 4 => Precorrin 5. S-Adenosyl-L-methionine + Precorrin 4 <=> S-Adenosyl-L-homocysteine + Precorrin 5 (R05181, EC 2.1.1.133). Catalysed by precorrin-4/cobalt-precorrin-4 C11-methyltransferase: cobM (MLP_03230).
Step 6: Precorrin 5 => Precorrin 6X. Precorrin 6X + Acetate + S-Adenosyl-L-homocysteine <=> Precorrin 5 + S-Adenosyl-L-methionine + H2O (R05219, EC 2.1.1.152). Catalysed by precorrin-6A synthase: cobF (MLP_03920).
Step 7: Precorrin 6X => Precorrin 6Y. Precorrin 6Y + NADP+ <=> Precorrin 6X + NADPH + H+ (R05150, EC 1.3.1.54). Catalysed by precorrin-6A/cobalt-precorrin-6A reductase: cobK (MLP_03060).
Step 8: Precorrin 6Y => Precorrin 8X. 2 S-Adenosyl-L-methionine + Precorrin 6Y <=> 2 S-Adenosyl-L-homocysteine + Precorrin 8X + CO2 (R05149, EC 2.1.1.132). Catalysed by precorrin-6B C5,15-methyltransferase / cobalt-precorrin-6B C5,C15-methyltransferase: cobL (MLP_03210).
Step 9: Precorrin 8X <=> Hydrogenobyrinate (R05177, EC 5.4.99.61). Catalysed by precorrin-8X/cobalt-precorrin-8 methylmutase: cobH (MLP_03470).
Step 10: Hydrogenobyrinate => Hydrogenobyrinate a,c diamide. Hydrogenobyrinate + 2 L-Glutamine + 2 ATP + 2 H2O <=> Hydrogenobyrinate a,c diamide + 2 Orthophosphate + 2 L-Glutamate + 2 ADP (R05224, EC 6.3.5.9). Catalysed by cobyrinic acid a,c-diamide synthase: cobBC (MLP_03180).
Step 11: Hydrogenobyrinate a,c diamide => Cob(II)yrinate a,c diamide. Hydrogenobyrinate a,c diamide + Cobalt ion + ATP + H2O <=> Cob(II)yrinate a,c diamide + Orthophosphate + ADP + H+ (R05227, EC 6.6.1.2). Catalysed by cobaltochelatase CobN: cobN (MLP_03840).

Heme biosynthesis, plants and bacteria, glutamate => heme (module M00121, partly present):
Step 1: L-Glutamate => L-Glutamyl-tRNA(Glu). tRNA(Glu) + L-Glutamate + ATP <=> L-Glutamyl-tRNA(Glu) + Diphosphate + AMP (R05578, EC 6.1.1.17). Catalysed by glutamyl-tRNA synthetase: gluQ (MLP_17580), gltX (MLP_18400).
Step 2: L-Glutamyl-tRNA(Glu) => (S)-4-Amino-5-oxopentanoate. Reaction R04109 (hemA), as in step 1 of module M00926.
Step 3: (S)-4-Amino-5-oxopentanoate => 5-Aminolevulinate. Reaction R02272 (hemL), as in step 2 of module M00926.
Step 4: 5-Aminolevulinate => Porphobilinogen. Reaction R00036 (hemB), as in step 3 of module M00926.
Step 5: Porphobilinogen => Hydroxymethylbilane. Reaction R00084 (hemC), as in step 4 of module M00926.
Step 6: Hydroxymethylbilane => Uroporphyrinogen III. Reaction R03165 (MLP_28930, MLP_35290, cobA_hemD), as in step 5 of module M00926.
Step 7: Uroporphyrinogen III => Coproporphyrinogen III. Reaction R03197 (hemE), as in step 6 of module M00926.
Step 8: Coproporphyrinogen III => Protoporphyrinogen IX. Reaction R03220 or R06895. No gene is listed for this step.
Step 9: Protoporphyrinogen IX => Protoporphyrin. Protoporphyrinogen IX + 3 Oxygen <=> Protoporphyrin + 3 Hydrogen peroxide (R03222, EC 1.3.3.4). Catalysed by protoporphyrinogen/coproporphyrinogen III oxidase: MLP_09920, hemY. Alternatively: Protoporphyrinogen IX + 3 Quinone <=> Protoporphyrin + 3 Hydroquinone (R09489, EC 1.3.5.3). Catalysed by menaquinone-dependent protoporphyrinogen oxidase: hemG (MLP_22260).
Step 10: Protoporphyrin => Heme. Protoporphyrin + Fe2+ <=> Heme + 2 H+ (R00310, EC 4.98.1.1). Catalysed by protoporphyrin/coproporphyrin ferrochelatase: hemH.

Cobalamin biosynthesis, cobyrinate a,c-diamide => cobalamin (module M00122, partly present):
Step 1: Cob(II)yrinate a,c diamide => Adenosyl cobyrinate a,c diamide. 2 ATP + 2 Cob(II)yrinate a,c diamide + [Reduced NADPH---hemoprotein reductase] <=> 2 Triphosphate + 2 Adenosyl cobyrinate a,c diamide + [Oxidized NADPH---hemoprotein reductase] (R12184, EC 2.5.1.17). Catalysed by cob(I)alamin adenosyltransferase: MLP_30030; cob(I)alamin adenosyltransferase: cobO (MLP_03190).
Step 2: Adenosyl cobyrinate a,c diamide => Adenosyl cobyrinate hexaamide. Adenosyl cobyrinate a,c diamide + 4 L-Glutamine + 4 ATP + 4 H2O <=> Adenosyl cobyrinate hexaamide + 4 L-Glutamate + 4 Orthophosphate + 4 ADP (R05225, EC 6.3.5.10). Catalysed by adenosylcobyric acid synthase: cobQ (MLP_03930).
Step 3: Adenosyl cobyrinate hexaamide => Adenosyl cobinamide. ATP + Adenosyl cobyrinate hexaamide + (R)-1-Aminopropan-2-ol <=> ADP + Orthophosphate + Adenosyl cobinamide (R07302, EC 6.3.1.10). Catalysed by adenosylcobinamide-phosphate synthase: cobD (MLP_03070).
Step 4: Adenosyl cobinamide => Adenosyl cobinamide phosphate. Adenosyl cobinamide + ATP <=> Adenosyl cobinamide phosphate + ADP (R05221, EC 2.7.1.156). Catalysed by adenosylcobinamide kinase / adenosylcobinamide-phosphate guanylyltransferase: cobP (MLP_03080). Alternatively: Adenosyl cobinamide + GTP <=> Adenosyl cobinamide phosphate + GDP (R06558, EC 2.7.1.156). Catalysed by adenosylcobinamide kinase / adenosylcobinamide-phosphate guanylyltransferase: cobP.
* Alternative to steps 3-4: Adenosyl cobyrinate hexaamide => Adenosyl cobinamide phosphate. Adenosyl cobyrinate hexaamide + D-1-Aminopropan-2-ol O-phosphate + ATP <=> Adenosyl cobinamide phosphate + ADP + Orthophosphate (R06529, EC 6.3.1.10). Catalysed by adenosylcobinamide-phosphate synthase: cobD.
Step 5: Adenosyl cobinamide phosphate => Adenosine-GDP-cobinamide. Adenosyl cobinamide phosphate + GTP <=> Adenosine-GDP-cobinamide + Diphosphate (R05222, EC 2.7.7.62). Catalysed by adenosylcobinamide kinase / adenosylcobinamide-phosphate guanylyltransferase: cobP.
Step 6: New starting compound: Dimethylbenzimidazole => N1-(5-Phospho-alpha-D-ribosyl)-5,6-dimethylbenzimidazole. Nicotinate D-ribonucleotide + Dimethylbenzimidazole <=> Nicotinate + N1-(5-Phospho-alpha-D-ribosyl)-5,6-dimethylbenzimidazole + H+ (R04148, EC 2.4.2.21). Catalysed by nicotinate-nucleotide--dimethylbenzimidazole phosphoribosyltransferase: cobU (MLP_03140).
Step 7: N1-(5-Phospho-alpha-D-ribosyl)-5,6-dimethylbenzimidazole => alpha-Ribazole. Reaction R04594. No gene is listed for this step.
Step 8: Adenosine-GDP-cobinamide + alpha-Ribazole => Cobamide coenzyme. Cobamide coenzyme + GMP <=> Adenosine-GDP-cobinamide + alpha-Ribazole (R05223, EC 2.7.8.26). Catalysed by adenosylcobinamide-GDP ribazoletransferase: cobV (MLP_03130).

Further reactions:
* Cobalt-sirohydrochlorin => Cobalt-factor III. Cobalt-sirohydrochlorin + S-Adenosyl-L-methionine <=> Cobalt-factor III + S-Adenosyl-L-homocysteine (R05808, EC 2.1.1.151). Catalysed by precorrin-2 C20-methyltransferase / precorrin-3B C17-methyltransferase: cobIJ.
* Cobalt-precorrin 4 => Cobalt-precorrin 5A. Cobalt-precorrin 4 + S-Adenosyl-L-methionine <=> Cobalt-precorrin 5A + S-Adenosyl-L-homocysteine (R05810, EC 2.1.1.271). Catalysed by precorrin-4/cobalt-precorrin-4 C11-methyltransferase: cobM.
* Cobalt-precorrin 6 => Cobalt-dihydro-precorrin 6. Cobalt-precorrin 6 + NADH + H+ <=> Cobalt-dihydro-precorrin 6 + NAD+ (R05812, EC 1.3.1.106). Catalysed by precorrin-6A/cobalt-precorrin-6A reductase: cobK.
* Cobalt-dihydro-precorrin 6 => Cobalt-precorrin 7. Cobalt-dihydro-precorrin 6 + S-Adenosyl-L-methionine <=> Cobalt-precorrin 7 + S-Adenosyl-L-homocysteine + CO2 (R07774, EC 2.1.1.196). Catalysed by precorrin-6B C5,15-methyltransferase / cobalt-precorrin-6B C5,C15-methyltransferase: cobL.
* Cobalt-precorrin 7 => Cobalt-precorrin 8. Cobalt-precorrin 7 + S-Adenosyl-L-methionine <=> Cobalt-precorrin 8 + S-Adenosyl-L-homocysteine (R07775, EC 2.1.1.289). Catalysed by precorrin-6B C5,15-methyltransferase / cobalt-precorrin-6B C5,C15-methyltransferase: cobL.
* Cobalt-precorrin 8 <=> Cobyrinate (R05814, EC 5.4.99.60). Catalysed by precorrin-8X/cobalt-precorrin-8 methylmutase: cobH.
* Cobyrinate => Cob(II)yrinate a,c diamide. Cobyrinate + 2 L-Glutamine + 2 ATP + 2 H2O <=> Cob(II)yrinate a,c diamide + 2 L-Glutamate + 2 ADP + 2 Orthophosphate (R05815, EC 6.3.5.11). Catalysed by cobyrinic acid a,c-diamide synthase: cobBC.
* Cob(I)yrinate a,c diamide => Adenosyl cobyrinate a,c diamide. Cob(I)yrinate a,c diamide + ATP <=> Adenosyl cobyrinate a,c diamide + Triphosphate (R05220, EC 2.5.1.17). Catalysed by cob(I)alamin adenosyltransferase: MLP_30030; cob(I)alamin adenosyltransferase: cobO.
* Uroporphyrinogen I => Coproporphyrinogen I. Uroporphyrinogen I <=> Coproporphyrinogen I + 4 CO2 (R04972, EC 4.1.1.37). Catalysed by uroporphyrinogen decarboxylase: hemE.
* Protoporphyrin => Magnesium protoporphyrin. ATP + Protoporphyrin + Magnesium cation + H2O <=> ADP + Orthophosphate + Magnesium protoporphyrin + 2 H+ (R03877, EC 6.6.1.1). Catalysed by magnesium chelatase subunit D: MLP_03200; magnesium chelatase subunit I: MLP_22430.
* Fe2+ => Fe3+. Oxygen + 4 Fe2+ + 4 H+ <=> 4 Fe3+ + 2 H2O (R00078, EC 1.16.3.1). Catalysed by bacterioferritin B: ftnA (MLP_02930); multicopper oxidase: MLP_37720.
* Biliverdin => Bilirubin. Bilirubin + Oxidised coenzyme F420-(gamma-Glu)n <=> Biliverdin + Reduced coenzyme F420-(gamma-Glu)n (R12481, EC 1.3.98.-). Catalysed by F420H(2)-dependent biliverdin reductase: MLP_03850.
* Heme => Heme O. Heme + H2O + trans,trans-Farnesyl diphosphate <=> Heme O + Diphosphate (R07411, EC 2.5.1.141). Catalysed by heme o synthase: ctaB (MLP_14280).
* Heme O => Heme A. Heme O + H2O + 2 Acceptor <=> Heme A + 2 Reduced acceptor (R07412, EC 1.17.99.9). Catalysed by heme a synthase: MLP_14430.
* Cob(I)alamin => Cobamide coenzyme. ATP + Cob(I)alamin <=> Triphosphate + Cobamide coenzyme (R01492, EC 2.5.1.17). Catalysed by cob(I)alamin adenosyltransferase: MLP_30030; cob(I)alamin adenosyltransferase: cobO.
* Cobinamide => Adenosyl cobinamide. ATP + Cobinamide <=> Triphosphate + Adenosyl cobinamide (R07268, EC 2.5.1.17). Catalysed by cob(I)alamin adenosyltransferase: MLP_30030; cob(I)alamin adenosyltransferase: cobO.

Modules complete in this genome:
* Heme biosynthesis, bacteria, glutamyl-tRNA => coproporphyrin III => heme (M00926)
